Organism: Pisum sativum
Source: MapMan bin assignment (PLAZA 5.0)

Genes assigned to this bin (4):
Psat5g276920, Psat0s596g0040, Psat5g014240, Psat7g182880

MapMan bin: Solute transport > primary active transport > V-type ATPase complex > membrane V0 subcomplex > subunit a
Identifier: 24.1.1.1.1
Parent bin: Solute transport > primary active transport > V-type ATPase complex > membrane V0 subcomplex
